Pathway: Drug metabolism - other enzymes - Chanodichthys erythropterus (predatory carp)
KEGG pathway cery00983
Organism: Chanodichthys erythropterus (predatory carp) (Eukaryotes > Animals > Fishes > Cypriniformes)
Derived from the reference map by orthology, which does not show that the pathway is active here.
Class: Metabolism > Xenobiotics biodegradation and metabolism

## Reactions
Capecitabine (JAN/USP/INN) => 5'-Deoxy-5-fluorocytidine. Capecitabine + H2O <=> 5'-Deoxy-5-fluorocytidine + 1-Pentanol + CO2 (R08220, EC 3.1.1.1). Catalysed by carboxylesterase 2: ces2b (137014486).
Doxifluridine (JP19/INN) => Fluorouracil (JP19/USP/INN). 5'-Deoxy-5-fluorouridine + Orthophosphate <=> 5-FU + 5-Deoxyribose-1-phosphate (R08222, EC 2.4.2.4). Catalysed by thymidine phosphorylase: tymp (137023802).
Fluorouracil (JP19/USP/INN) => 5,6-Dihydro-5-fluorouracil. 5-FU + NADPH + H+ <=> 5,6-Dihydro-5-fluorouracil + NADP+ (R08226, EC 1.3.1.2). Catalysed by dihydropyrimidine dehydrogenase (NADP+): dpydb (137003017), dpyda.1 (137014448).
5,6-Dihydro-5-fluorouracil => alpha-Fluoro-beta-ureidopropionic acid. 5,6-Dihydro-5-fluorouracil + H2O <=> alpha-Fluoro-beta-ureidopropionic acid (R08227, EC 3.5.2.2). Catalysed by dihydropyrimidinase: dpys (137036493).
alpha-Fluoro-beta-ureidopropionic acid => alpha-Fluoro-beta-alanine. alpha-Fluoro-beta-ureidopropionic acid + H2O <=> alpha-Fluoro-beta-alanine + CO2 + Ammonia (R08228, EC 3.5.1.6). Catalysed by beta-ureidopropionase: upb1 (137027076).
Fluorouracil (JP19/USP/INN) <=> 5-Fluorouridine. 5-FU + alpha-D-Ribose 1-phosphate <=> 5-Fluorouridine + Orthophosphate (R08229, EC 2.4.2.3). Catalysed by uridine phosphorylase: upp1 (137025296), upp2 (137036442).
5-Fluorouridine => 5-Fluorouridine monophosphate. 5-Fluorouridine + ATP <=> 5-Fluorouridine monophosphate + ADP (R08232, EC 2.7.1.48). Catalysed by uridine kinase: uck2b (137002544), uckl1b (137008843), uck1 (137013034), si:ch211-243j20.2 (137019125), uckl1a (137026366), uck2a (137027003).
5-Fluorouridine monophosphate => 5-Fluorouridine diphosphate. ATP + 5-Fluorouridine monophosphate <=> ADP + 5-Fluorouridine diphosphate (R11891, EC 2.7.4.14). Catalysed by UMP-CMP kinase: cmpk1 (137002927).
5-Fluorouridine diphosphate => 5-Fluorodeoxyuridine diphosphate. 5-Fluorodeoxyuridine diphosphate + Thioredoxin disulfide + H2O <=> 5-Fluorouridine diphosphate + Thioredoxin (R11893, EC 1.17.4.1). Catalysed by ribonucleoside-diphosphate reductase subunit M1: rrm1 (137012887); ribonucleoside-diphosphate reductase subunit M2: rrm2 (137018421), rrm2b (137037291).
5-Fluorodeoxyuridine diphosphate => 5-Fluorodeoxyuridine triphosphate. ATP + 5-Fluorodeoxyuridine diphosphate <=> ADP + 5-Fluorodeoxyuridine triphosphate (R11895, EC 2.7.4.6). Catalysed by nucleoside-diphosphate kinase: nme2a (137007706), nme4 (137009384), nme7 (137010530), nme3 (137010971), nme6 (137018342), 137037693.
5-Fluorodeoxyuridine triphosphate => 5-Fluorodeoxyuridine monophosphate. 5-Fluorodeoxyuridine triphosphate + H2O <=> 5-Fluorodeoxyuridine monophosphate + Diphosphate (R11896, EC 3.6.1.23). Catalysed by dUTP diphosphatase: dut (137022992).
5-Fluorodeoxyuridine monophosphate => 5-Fluorodeoxyuridine diphosphate. ATP + 5-Fluorodeoxyuridine monophosphate <=> ADP + 5-Fluorodeoxyuridine diphosphate (R11892, EC 2.7.4.14). Catalysed by UMP-CMP kinase: cmpk1.
5-Fluorouridine diphosphate => 5-Fluorouridine triphosphate. ATP + 5-Fluorouridine diphosphate <=> ADP + 5-Fluorouridine triphosphate (R11894, EC 2.7.4.6). Catalysed by nucleoside-diphosphate kinase: nme2a, nme4, nme7, nme3, nme6, 137037693.
Fluorouracil (JP19/USP/INN) <=> Floxuridine (USP/INN). 5-FU + 2-Deoxy-D-ribose 1-phosphate <=> 5-Fluorodeoxyuridine + Orthophosphate (R08230, EC 2.4.2.4). Catalysed by thymidine phosphorylase: tymp.
Floxuridine (USP/INN) => 5-Fluorodeoxyuridine monophosphate. 5-Fluorodeoxyuridine + ATP <=> 5-Fluorodeoxyuridine monophosphate + ADP (R08233, EC 2.7.1.21). Catalysed by thymidine kinase: tk1 (137021347), tk2 (137031253).
Fluorouracil (JP19/USP/INN) => 5-Fluorouridine monophosphate. 5-FU + 5-Phospho-alpha-D-ribose 1-diphosphate <=> 5-Fluorouridine monophosphate + Diphosphate (R08231, EC 2.4.2.10). Catalysed by uridine monophosphate synthetase: umps (137035963).
Mercaptopurine (INN) => 6-Thiourate. 6-Mercaptopurine + 2 H2O + 2 Oxygen <=> 6-Thiourate + 2 Hydrogen peroxide (R08235, EC 1.17.3.2). Catalysed by xanthine dehydrogenase/oxidase: xdh (137006166).
Mercaptopurine (INN) => 6-Methylmercaptopurine. 6-Mercaptopurine + S-Adenosyl-L-methionine <=> 6-Methylmercaptopurine + S-Adenosyl-L-homocysteine (R08236, EC 2.1.1.67). Catalysed by thiopurine S-methyltransferase: 137037748.
6-Methylmercaptopurine => 6-Methylthiopurine 5'-monophosphate ribonucleotide. 6-Methylmercaptopurine + 5-Phospho-alpha-D-ribose 1-diphosphate <=> 6-Methylthiopurine 5'-monophosphate ribonucleotide + Diphosphate (R08238, EC 2.4.2.8). Catalysed by hypoxanthine phosphoribosyltransferase: hprt1l (137014761), hprt1 (137020666).
Mercaptopurine (INN) => 6-Thioinosine-5'-monophosphate. 6-Mercaptopurine + 5-Phospho-alpha-D-ribose 1-diphosphate <=> 6-Thioinosine-5'-monophosphate + Diphosphate (R08237, EC 2.4.2.8). Catalysed by hypoxanthine phosphoribosyltransferase: hprt1l, hprt1.
6-Thioinosine-5'-monophosphate => 6-Methylthiopurine 5'-monophosphate ribonucleotide. 6-Thioinosine-5'-monophosphate + S-Adenosyl-L-methionine <=> 6-Methylthiopurine 5'-monophosphate ribonucleotide + S-Adenosyl-L-homocysteine (R08239, EC 2.1.1.67). Catalysed by thiopurine S-methyltransferase: 137037748.
6-Thioinosine-5'-monophosphate => 6-Thioxanthine 5'-monophosphate. 6-Thioinosine-5'-monophosphate + NAD+ + H2O <=> 6-Thioxanthine 5'-monophosphate + NADH + H+ (R08240, EC 1.1.1.205). Catalysed by IMP dehydrogenase: impdh1a (137023238), impdh1b (137024481), impdh2 (137027155).
6-Thioxanthine 5'-monophosphate => 6-Thioguanosine monophosphate. 6-Thioxanthine 5'-monophosphate + ATP + L-Glutamine + H2O <=> 6-Thioguanosine monophosphate + AMP + Diphosphate + L-Glutamate (R08244, EC 6.3.5.2). Catalysed by GMP synthase (glutamine-hydrolysing): gmps (137023468).
6-Thioguanosine monophosphate => 6-Methylthioguanosine monophosphate. 6-Thioguanosine monophosphate + S-Adenosyl-L-methionine <=> 6-Methylthioguanosine monophosphate + S-Adenosyl-L-homocysteine (R08246, EC 2.1.1.67). Catalysed by thiopurine S-methyltransferase: 137037748.
6-Mercaptopurine ribonucleoside triphosphate => 6-Thioinosine-5'-monophosphate. 6-Mercaptopurine ribonucleoside triphosphate + H2O <=> 6-Thioinosine-5'-monophosphate + Diphosphate (R08243, EC 3.6.1.66). Catalysed by XTP/dITP diphosphohydrolase: itpa (137018744).
Tioguanine (INN) => 6-Thioguanosine monophosphate. Thioguanine + 5-Phospho-alpha-D-ribose 1-diphosphate <=> 6-Thioguanosine monophosphate + Diphosphate (R08245, EC 2.4.2.8). Catalysed by hypoxanthine phosphoribosyltransferase: hprt1l, hprt1.
Isoniazid (JP19/USP/INN) => N-Acetylisoniazid. Acetyl-CoA + Isoniazid <=> CoA + N-Acetylisoniazid (R08248, EC 2.3.1.5). Catalysed by arylamine N-acetyltransferase: zgc:101040 (137022595), zgc:103601 (137031334).
Acetylhydrazine => N,N'-Diacetylhydrazine. Acetyl-CoA + Acetylhydrazine <=> CoA + N,N'-Diacetylhydrazine (R08250, EC 2.3.1.5). Catalysed by arylamine N-acetyltransferase: zgc:101040, zgc:103601.
Hydrazine => Acetylhydrazine. Acetyl-CoA + Hydrazine <=> CoA + Acetylhydrazine (R11902, EC 2.3.1.5). Catalysed by arylamine N-acetyltransferase: zgc:101040, zgc:103601.
Hepatotoxins => R-S-Glutathione. Hepatotoxins + Glutathione <=> R-S-Glutathione (R11905, EC 2.5.1.18). Catalysed by glutathione S-transferase: gstt1b (137012528), mgst3a (137018608), gsto1 (137020065), 137020212, 137020213, 137020214, mgst3b (137020462), gsto2 (137020556), mgst2 (137022066), mgst1.1 (137024367), mgst1.2 (137024368), gstt1a (137026400), 137026482, 137026492, 137026496, 137034250, 137034950, 137034951, gstr (137037381), 137037382; glutathione S-transferase P: 137018911, 137018918.
Irinotecan (INN) => SN-38. Irinotecan + H2O <=> SN-38 + 1,4'-Bipiperidine-1'-carboxylic acid (R08255, EC 3.1.1.1). Catalysed by carboxylesterase 2: ces2b.
SN-38 => SN38 glucuronide. SN-38 + UDP-glucuronate <=> SN38 glucuronide + UDP (R08259, EC 2.4.1.17). Catalysed by glucuronosyltransferase: 137014788, 137015247, 137015248, 137015315, ugt5a1 (137015317), 137021485, 137021488, 137021489, ugt5f1 (137023485), ugt5e1 (137026913), ugt5g2 (137028369), ugt5d1 (137029675), 137033108, 137033617, 137033827, 137033828, 137034124, 137035083, 137035575, 137035590, 137036249.
SN38 glucuronide => SN-38. SN38 glucuronide + H2O <=> SN-38 + D-Glucuronate (R08260, EC 3.2.1.31). Catalysed by beta-glucuronidase: gusb (137033852).
NPC => SN-38. NPC + H2O <=> SN-38 + 4-Amino-1-piperidinecarboxylic acid (R08258, EC 3.1.1.1). Catalysed by carboxylesterase 2: ces2b.
